One subsystem of AGORA2 Escherichia coli IMT2125, a genome-scale metabolic model of Escherichia coli IMT2125, version 2.01: 13 reactions and 12 genes.

- D-Erythrose 4-phosphate + H2O + NAD+ <=> 4-Phospho-D-erythronate + 2 H+ + NADH in the cytosol. Erythrose 4-phosphate dehydrogenase (EC 1.2.1.72), encoded by 562.1188.1480.peg. MetaNetX MNXR1822.
- 4-Phospho-D-erythronate + NAD+ <=> H+ + NADH + 2-Oxo-3-hydroxy-4-phosphobutanoate in the cytosol. Erythronate 4-phosphate (4per) dehydrogenase (EC 1.1.1.290), encoded by 562.1188.2424_3.peg. MetaNetX MNXR4160.
- L-glutamate + 2-Oxo-3-hydroxy-4-phosphobutanoate <=> 2-Oxoglutarate + O-Phospho-4-hydroxy-L-threonine in the cytosol. O-Phospho-4-hydroxy-L-threonine:2-oxoglutarate aminotransferase (EC 2.6.1.52), encoded by 562.1188.995.peg. MetaNetX MNXR32039.
- H2O + O-Phospho-4-hydroxy-L-threonine => 4-Hydroxy-L-threonine + phosphate in the cytosol. 4-Hydroxy-L-threonine synthase (EC 4.2.3.1), encoded by BN17_RS21265. MetaNetX MNXR239.
- NAD+ + O-Phospho-4-hydroxy-L-threonine <=> 2-Amino-3-oxo-4-phosphonooxybutyrate + H+ + NADH in the cytosol. NAD-dependent threonine 4-phosphate dehydrogenase (EC 1.1.1.262), encoded by 562.1188.51_6.peg. MetaNetX MNXR85368.
- 2-Amino-3-oxo-4-phosphonooxybutyrate + H+ => 3-Amino-2-oxopropyl phosphate + CO2 in the cytosol. 4-hydroxythreonine-4-phosphate dehydrogenase (EC 1.1.1.262), no gene assigned. MetaNetX MNXR85587.
- 3-Amino-2-oxopropyl phosphate + 1-deoxy-D-xylulose 5-phosphate => 2 H2O + H+ + Pyridoxine 5-phosphate + phosphate in the cytosol. pyridoxine 5-phosphate synthase (EC 2.6.99.2), encoded by 562.1188.2658.peg. MetaNetX MNXR8716.
- O2 + Pyridoxine 5-phosphate => Hydrogen peroxide + Pyridoxal 5-phosphate in the cytosol. Pyridoxine 5-Phosphate Oxidase (EC 1.4.3.5), encoded by 562.1188.1712.peg. MetaNetX MNXR4138.
- NAD+ + Pyridoxine 5-phosphate => H+ + NADH + Pyridoxal 5-phosphate in the cytosol. pyridoxine 5-phosphate oxidase (anaerboic (EC 1.4.3.5), no gene assigned.
- ATP + Pyridoxamine => ADP + H+ + Pyridoxamine 5-phosphate in the cytosol. Pyridoxamine Kinase (EC 2.7.1.35), encoded by BN17_RS13625 or BN17_RS10030. Rhea 25107; KEGG R02493; MetaNetX MNXR103357.
- H2O + O2 + Pyridoxamine 5-phosphate => Hydrogen peroxide + Ammonium + Pyridoxal 5-phosphate in the cytosol. Pyridoxamine 5-Phosphate Oxidase (EC 1.4.3.5), encoded by BN17_RS13615. MetaNetX MNXR84084.
- ATP + Pyridoxal => ADP + H+ + Pyridoxal 5-phosphate in the cytosol. Pyridoxal Kinase (EC 2.7.1.35), encoded by 562.1188.1710_11.peg or 562.1188.2512_11.peg. Rhea 10227; KEGG R00174; MetaNetX MNXR103361.
- ATP + Pyridoxine => ADP + H+ + Pyridoxine 5-phosphate in the cytosol. Pyridoxine Kinase (EC 2.7.1.35), encoded by BN17_RS13625 or BN17_RS10030. Rhea 25111; KEGG R01909; MetaNetX MNXR103362.

Subsystem: Vitamin B6 metabolism